Pathway: Valine, leucine and isoleucine degradation - Arthrobacter agilis
KEGG pathway aagi00280
Organism: Arthrobacter agilis (Prokaryotes > Bacteria > Actinomycetota > Arthrobacter)
The steps and any description are KEGG's general ones. This genome's genes are matched to them by orthology.
Only part of this genome's gene assignments is listed here.
Class: Metabolism > Amino acid metabolism

Leucine degradation, leucine => acetoacetate + acetyl-CoA (module M00036, partly present):
1. L-Leucine <=> 4-Methyl-2-oxopentanoate. L-Leucine + 2-Oxoglutarate <=> 4-Methyl-2-oxopentanoate + L-Glutamate (R01090, EC 2.6.1.42). Catalysed by branched-chain amino acid aminotransferase: ilvE (NCTC2676_1_01770).
2. 4-Methyl-2-oxopentanoate + Enzyme N6-(lipoyl)lysine => [Dihydrolipoyllysine-residue (2-methylpropanoyl)transferase] S-(3-methylbutanoyl)dihydrolipoyllysine. 4-Methyl-2-oxopentanoate + Thiamin diphosphate <=> 3-Methyl-1-hydroxybutyl-ThPP + CO2 (R07601, EC 1.2.4.4). Catalysed by 2-oxoisovalerate dehydrogenase E1 component subunit alpha: pdhA_1 (NCTC2676_1_00925), pdhA_2 (NCTC2676_1_02506), pdhA_3 (NCTC2676_1_02889); 2-oxoisovalerate dehydrogenase E1 component subunit beta: NCTC2676_1_00926, pdhB_1 (NCTC2676_1_02505), pdhB_2 (NCTC2676_1_02888). Then: 3-Methyl-1-hydroxybutyl-ThPP + Enzyme N6-(lipoyl)lysine <=> [Dihydrolipoyllysine-residue (2-methylpropanoyl)transferase] S-(3-methylbutanoyl)dihydrolipoyllysine + Thiamin diphosphate (R07602, EC 1.2.4.4). Catalysed by 2-oxoisovalerate dehydrogenase E1 component subunit alpha: pdhA_1, pdhA_2, pdhA_3; 2-oxoisovalerate dehydrogenase E1 component subunit beta: NCTC2676_1_00926, pdhB_1, pdhB_2.
3. [Dihydrolipoyllysine-residue (2-methylpropanoyl)transferase] S-(3-methylbutanoyl)dihydrolipoyllysine => 3-Methylbutanoyl-CoA + Enzyme N6-(dihydrolipoyl)lysine. 3-Methylbutanoyl-CoA + Enzyme N6-(dihydrolipoyl)lysine <=> CoA + [Dihydrolipoyllysine-residue (2-methylpropanoyl)transferase] S-(3-methylbutanoyl)dihydrolipoyllysine (R04097, EC 2.3.1.168). Catalysed by 2-oxoisovalerate dehydrogenase E2 component (dihydrolipoyl transacylase): pdhC_1 (NCTC2676_1_00927), pdhC_2 (NCTC2676_1_02504), pdhC_3 (NCTC2676_1_02887).
4. Enzyme N6-(dihydrolipoyl)lysine => Enzyme N6-(lipoyl)lysine. Enzyme N6-(dihydrolipoyl)lysine + NAD+ <=> Enzyme N6-(lipoyl)lysine + NADH + H+ (R07618, EC 1.8.1.4). Catalysed by dihydrolipoyl dehydrogenase: pdhD_1 (NCTC2676_1_01119).
5. From the product of step 3: 3-Methylbutanoyl-CoA => 3-Methylcrotonyl-CoA. Reaction R04095.
6. 3-Methylcrotonyl-CoA => 3-Methylglutaconyl-CoA. ATP + 3-Methylcrotonyl-CoA + HCO3- <=> ADP + Orthophosphate + 3-Methylglutaconyl-CoA (R04138, EC 6.4.1.4). Catalysed by 3-methylcrotonyl-CoA carboxylase alpha subunit: accA1_1 (NCTC2676_1_00931); 3-methylcrotonyl-CoA carboxylase beta subunit: NCTC2676_1_00930.
7. 3-Methylglutaconyl-CoA <=> (S)-3-Hydroxy-3-methylglutaryl-CoA. Reaction R02085.
8. (S)-3-Hydroxy-3-methylglutaryl-CoA => Acetoacetate. Reaction R01360.

Further reactions:
- Propanoyl-CoA => (S)-Methylmalonyl-CoA. ATP + Propanoyl-CoA + HCO3- <=> ADP + Orthophosphate + (S)-Methylmalonyl-CoA (R01859, EC 6.4.1.3). Catalysed by acetyl-CoA/propionyl-CoA/long-chain acyl-CoA carboxylase, biotin carboxylase, biotin carboxyl carrier protein: accC_1 (NCTC2676_1_00840); propionyl-CoA/long-chain acyl-CoA carboxylase carboxyl transferase subunit: accD5 (NCTC2676_1_00850).
- 3-Methyl-2-oxobutanoic acid + Thiamin diphosphate => 2-Methyl-1-hydroxypropyl-ThPP. 3-Methyl-2-oxobutanoic acid + Thiamin diphosphate <=> 2-Methyl-1-hydroxypropyl-ThPP + CO2 (R07599, EC 1.2.4.4). Catalysed by 2-oxoisovalerate dehydrogenase E1 component subunit alpha: pdhA_1, pdhA_2, pdhA_3; 2-oxoisovalerate dehydrogenase E1 component subunit beta: NCTC2676_1_00926, pdhB_1, pdhB_2.
- 2-Methyl-1-hydroxypropyl-ThPP + Enzyme N6-(lipoyl)lysine <=> [Dihydrolipoyllysine-residue (2-methylpropanoyl)transferase] S-(2-methylpropanoyl)dihydrolipoyllysine + Thiamin diphosphate (R07600, EC 1.2.4.4). Catalysed by 2-oxoisovalerate dehydrogenase E1 component subunit alpha: pdhA_1, pdhA_2, pdhA_3; 2-oxoisovalerate dehydrogenase E1 component subunit beta: NCTC2676_1_00926, pdhB_1, pdhB_2.
- (S)-3-Methyl-2-oxopentanoic acid + Thiamin diphosphate => 2-Methyl-1-hydroxybutyl-ThPP. (S)-3-Methyl-2-oxopentanoic acid + Thiamin diphosphate <=> 2-Methyl-1-hydroxybutyl-ThPP + CO2 (R07603, EC 1.2.4.4). Catalysed by 2-oxoisovalerate dehydrogenase E1 component subunit alpha: pdhA_1, pdhA_2, pdhA_3; 2-oxoisovalerate dehydrogenase E1 component subunit beta: NCTC2676_1_00926, pdhB_1, pdhB_2.
- Enzyme N6-(lipoyl)lysine + 2-Methyl-1-hydroxybutyl-ThPP => [Dihydrolipoyllysine-residue (2-methylpropanoyl)transferase] S-(2-methylbutanoyl)dihydrolipoyllysine + Thiamin diphosphate. 2-Methyl-1-hydroxybutyl-ThPP + Enzyme N6-(lipoyl)lysine <=> [Dihydrolipoyllysine-residue (2-methylpropanoyl)transferase] S-(2-methylbutanoyl)dihydrolipoyllysine + Thiamin diphosphate (R07604, EC 1.2.4.4). Catalysed by 2-oxoisovalerate dehydrogenase E1 component subunit alpha: pdhA_1, pdhA_2, pdhA_3; 2-oxoisovalerate dehydrogenase E1 component subunit beta: NCTC2676_1_00926, pdhB_1, pdhB_2.
- [Dihydrolipoyllysine-residue (2-methylpropanoyl)transferase] S-(2-methylbutanoyl)dihydrolipoyllysine => (S)-2-Methylbutanoyl-CoA + Enzyme N6-(dihydrolipoyl)lysine. (S)-2-Methylbutanoyl-CoA + Enzyme N6-(dihydrolipoyl)lysine <=> CoA + [Dihydrolipoyllysine-residue (2-methylpropanoyl)transferase] S-(2-methylbutanoyl)dihydrolipoyllysine (R03174, EC 2.3.1.168). Catalysed by 2-oxoisovalerate dehydrogenase E2 component (dihydrolipoyl transacylase): pdhC_1, pdhC_2, pdhC_3.
- (S)-2-Methylbutanoyl-CoA => 2-Methylbut-2-enoyl-CoA. (S)-2-Methylbutanoyl-CoA + Acceptor <=> 2-Methylbut-2-enoyl-CoA + Reduced acceptor (R03172, EC 1.3.8.5). Catalysed by short-chain 2-methylacyl-CoA dehydrogenase: NCTC2676_1_00932.
- 2-Methylacetoacetyl-CoA => Propanoyl-CoA + Acetyl-CoA. Propanoyl-CoA + Acetyl-CoA <=> CoA + 2-Methylacetoacetyl-CoA (R00927, EC 2.3.1.16). Catalysed by acetyl-CoA acyltransferase: paaJ_1 (NCTC2676_1_01503).
- Acetyl-CoA <=> Acetoacetyl-CoA. 2 Acetyl-CoA <=> CoA + Acetoacetyl-CoA (R00238, EC 2.3.1.16, 2.3.1.9). Catalysed by acetyl-CoA C-acetyltransferase: fadI (NCTC2676_1_01346), NCTC2676_1_02341; acetyl-CoA acyltransferase: paaJ_1.
- [Dihydrolipoyllysine-residue (2-methylpropanoyl)transferase] S-(2-methylpropanoyl)dihydrolipoyllysine => 2-Methylpropanoyl-CoA + Enzyme N6-(dihydrolipoyl)lysine. 2-Methylpropanoyl-CoA + Enzyme N6-(dihydrolipoyl)lysine <=> CoA + [Dihydrolipoyllysine-residue (2-methylpropanoyl)transferase] S-(2-methylpropanoyl)dihydrolipoyllysine (R02662, EC 2.3.1.168). Catalysed by 2-oxoisovalerate dehydrogenase E2 component (dihydrolipoyl transacylase): pdhC_1, pdhC_2, pdhC_3.
- 2-Methylpropanoyl-CoA => 2-Methylprop-2-enoyl-CoA. 2-Methylpropanoyl-CoA + Acceptor <=> 2-Methylprop-2-enoyl-CoA + Reduced acceptor (R02661, EC 1.3.8.5). Catalysed by short-chain 2-methylacyl-CoA dehydrogenase: NCTC2676_1_00932.
- (S)-3-Hydroxyisobutyrate <=> (S)-Methylmalonate semialdehyde. (S)-3-Hydroxyisobutyrate + NAD+ <=> (S)-Methylmalonate semialdehyde + NADH + H+ (R05066, EC 1.1.1.31). Catalysed by 3-hydroxyisobutyrate dehydrogenase: Hgd_1 (NCTC2676_1_00616), Hgd_2 (NCTC2676_1_02766).
- (S)-Methylmalonate semialdehyde => Methylmalonate. (S)-Methylmalonate semialdehyde + NAD+ + H2O <=> Methylmalonate + NADH + H+ (R03869, EC 1.2.1.3). Catalysed by aldehyde dehydrogenase (NAD+): calB (NCTC2676_1_00077).
- Acetoacetate <=> Acetoacetyl-CoA. Succinyl-CoA + Acetoacetate <=> Succinate + Acetoacetyl-CoA (R00410, EC 2.8.3.5). Catalysed by 3-oxoacid CoA-transferase subunit A: scoA (NCTC2676_1_00933); 3-oxoacid CoA-transferase subunit B: scoB (NCTC2676_1_00934).
- L-Valine <=> 3-Methyl-2-oxobutanoic acid. L-Valine + 2-Oxoglutarate <=> 3-Methyl-2-oxobutanoic acid + L-Glutamate (R01214, EC 2.6.1.42). Catalysed by branched-chain amino acid aminotransferase: ilvE.
- L-Isoleucine <=> (S)-3-Methyl-2-oxopentanoic acid. L-Isoleucine + 2-Oxoglutarate <=> (S)-3-Methyl-2-oxopentanoic acid + L-Glutamate (R02199, EC 2.6.1.42). Catalysed by branched-chain amino acid aminotransferase: ilvE.
- L-3-Aminoisobutanoate <=> (S)-Methylmalonate semialdehyde. L-3-Aminoisobutanoate + 2-Oxoglutarate <=> (S)-Methylmalonate semialdehyde + L-Glutamate (R04188, EC 2.6.1.22). Catalysed by 4-aminobutyrate aminotransferase / (S)-3-amino-2-methylpropionate transaminase / 5-aminovalerate transaminase: gabT (NCTC2676_1_02457).
